Pathway: Fatty acid degradation - Pseudothermotoga thermarum
KEGG pathway tta00071
Organism: Pseudothermotoga thermarum (Prokaryotes > Bacteria > Thermotogota > Pseudothermotoga)
Derived from the reference map by orthology, which does not show that the pathway is active here.
Only part of this genome's gene assignments is listed here.
Class: Metabolism > Lipid metabolism

Reactions:
  3-Oxohexanoyl-CoA <=> Butanoyl-CoA + Acetyl-CoA. Acetyl-CoA + Butanoyl-CoA <=> CoA + 3-Oxohexanoyl-CoA (R01177, EC 2.3.1.9). Catalysed by acetyl-CoA C-acetyltransferase: Theth_1248.
  Acetoacetyl-CoA <=> Acetyl-CoA. 2 Acetyl-CoA <=> CoA + Acetoacetyl-CoA (R00238, EC 2.3.1.9). Catalysed by acetyl-CoA C-acetyltransferase: Theth_1248.
